# Carbohydrate metabolism > starch metabolism > biosynthesis > starch branching enzyme

Organism: Olea europaea
Source: MapMan bin assignment (PLAZA 5.0)

Genes assigned to this bin (2):
- Oeu003486.1
- Oeu009904.4

Identifier: 3.2.2.5
Parent bin: Carbohydrate metabolism > starch metabolism > biosynthesis
